One subsystem of EMBL GEMs Alicyclobacillus kakegawensis NBRC 103104, a genome-scale metabolic model of Alicyclobacillus kakegawensis NBRC 103104: 22 reactions and 19 genes.
The model file names no subsystems; reactions are grouped by the subsystem or pathway that their identifiers have in BiGG, VMH, KEGG or MetaCyc, so a group may be only a fragment of its pathway.

reaction | equation | compartment | EC | gene rule | PMID
Adenylosuccinate synthase | L-Aspartate + GTP + IMP → N6-(1,2-Dicarboxyethyl)-AMP + GDP + 2 H+ + Phosphate | cytosol | 6.3.4.4 | WP_067936180.1 | -
Adenylsuccinate lyase | N6-(1,2-Dicarboxyethyl)-AMP ⇌ AMP + Fumarate | cytosol | 4.3.2.2 | WP_067929945.1 | -
Adenylosuccinate lyase | (S)-2-[5-Amino-1-(5-phospho-D-ribosyl)imidazole-4-carboxamido]succinate ⇌ 5-Amino-1-(5-Phospho-D-ribosyl)imidazole-4-carboxamide + Fumarate | cytosol | 4.3.2.2 | WP_067929945.1 | -
Phosphoribosylaminoimidazolecarboxamide formyltransferase | 10-Formyltetrahydrofolate + 5-Amino-1-(5-Phospho-D-ribosyl)imidazole-4-carboxamide ⇌ 5-Formamido-1-(5-phospho-D-ribosyl)imidazole-4-carboxamide + 5,6,7,8-Tetrahydrofolate | cytosol | 2.1.2.3 | WP_067929934.1 | -
IMP cyclohydrolase | H2O + IMP ⇌ 5-Formamido-1-(5-phospho-D-ribosyl)imidazole-4-carboxamide | cytosol | 3.5.4.10 | WP_067929934.1 | -
Phosphoribosylglycinamide formyltransferase | 10-Formyltetrahydrofolate + N1-(5-Phospho-D-ribosyl)glycinamide ⇌ N2-Formyl-N1-(5-phospho-D-ribosyl)glycinamide + H+ + 5,6,7,8-Tetrahydrofolate | cytosol | 2.1.2.2 | WP_083520674.1 | -
Phosphoribosylformylglycinamidine synthase | ATP + N2-Formyl-N1-(5-phospho-D-ribosyl)glycinamide + L-Glutamine + H2O → ADP + 2-(Formamido)-N1-(5-phospho-D-ribosyl)acetamidine + L-Glutamate + H+ + Phosphate | cytosol | 6.3.5.3 | WP_067929939.1 | -
Phosphoribosylaminoimidazole synthase | ATP + 2-(Formamido)-N1-(5-phospho-D-ribosyl)acetamidine → ADP + 5-amino-1-(5-phospho-D-ribosyl)imidazole + 2 H+ + Phosphate | cytosol | 6.3.3.1 | WP_067929936.1 | -
Aspartate carbamoyltransferase | L-Aspartate + Carbamoyl phosphate → N-Carbamoyl-L-aspartate + H+ + Phosphate | cytosol | 2.1.3.2 | WP_083520821.1 | -
Dihydroorotase | (S)-Dihydroorotate + H2O ⇌ N-Carbamoyl-L-aspartate + H+ | cytosol | 3.5.2.3 | WP_067931540.1 or WP_083520821.1 | -
CTP synthase (glutamine) | ATP + L-Glutamine + H2O + UTP → ADP + CTP + L-Glutamate + 2 H+ + Phosphate | cytosol | 6.3.4.2 | WP_067930562.1 | -
Dihydoorotic acid dehydrogenase (quinone8) | (S)-Dihydroorotate + Ubiquinone-8 → Orotate + Ubiquinol-8 | cytosol | - | WP_067931890.1 | -
Orotate phosphoribosyltransferase | Orotidine 5'-phosphate + Diphosphate ⇌ Orotate + 5-Phospho-alpha-D-ribose 1-diphosphate | cytosol | 2.4.2.10 | WP_067931532.1 | -
Glutamine phosphoribosyldiphosphate amidotransferase | L-Glutamine + H2O + 5-Phospho-alpha-D-ribose 1-diphosphate → L-Glutamate + Diphosphate + 5-Phospho-beta-D-ribosylamine | cytosol | 2.4.2.14 | WP_067929937.1 | -
Phosphoribosylglycinamide synthase | ATP + Glycine + 5-Phospho-beta-D-ribosylamine ⇌ ADP + N1-(5-Phospho-D-ribosyl)glycinamide + H+ + Phosphate | cytosol | 6.3.4.13 | WP_067929932.1 | -
Dihydroorotic acid (menaquinone-8) | (S)-Dihydroorotate + Menaquinone 8 → Menaquinol 8 + Orotate | cytosol | - | WP_067931890.1 | -
Dihydoorotic acid dehydrogenase  irreversible | (S)-Dihydroorotate + O2 → Hydrogen peroxide + Orotate | cytosol | 1.3.99.11 | WP_067931890.1 | -
IMP dehydrogenase | H2O + IMP + NAD+ → H+ + NADH + Xanthosine 5'-phosphate | cytosol | 1.1.1.205 | WP_067934533.1 or WP_067934593.1 | -
GMP synthase | ATP + L-Glutamine + H2O + Xanthosine 5'-phosphate → AMP + L-Glutamate + GMP + 2 H+ + Diphosphate | cytosol | 6.3.5.2 | WP_067929953.1 | -
Guanylate kinase  GMPdATP | DATP + GMP ⇌ DADP + GDP | cytosol | 2.7.4.8 | WP_067931510.1 | -
Orotidine-5'-phosphate decarboxylase | H+ + Orotidine 5'-phosphate → CO2 + UMP | cytosol | 4.1.1.23 | WP_067931534.1 | -
Phosphoribosylaminoimidazolesuccinocarboxamide synthase | 5-amino-1-(5-phospho-D-ribosyl)imidazole-4-carboxylate + L-Aspartate + ATP → (S)-2-[5-Amino-1-(5-phospho-D-ribosyl)imidazole-4-carboxamido]succinate + ADP + H+ + Phosphate | cytosol | 6.3.2.6 | WP_067929943.1 | -

Subsystem: Purine and Pyrimidine Biosynthesis